ADP-L-glycero-beta-D-manno-heptose biosynthesis in Mesosutterella multiformis

Class: Nucleotide-sugar biosynthesis. Proteins placed by automatic annotation (unreviewed entries).

Sub-pathway: ADP-L-glycero-beta-D-manno-heptose from D-glycero-beta-D-manno-heptose 7-phosphate
Step 4 of 4: ADP-glyceromanno-heptose 6-epimerase (EC 5.1.3.20). Genes: hldD (MESMUL_07700, A0A388SB26)
  ADP-D-glycero-beta-D-manno-heptose = ADP-L-glycero-beta-D-manno-heptose [RHEA:17577]
